Amino sugar and nucleotide sugar metabolism - Sinirhodobacter sp. HNIBRBA609
KEGG pathway sinr00520
Organism: Sinirhodobacter sp. HNIBRBA609 (Prokaryotes > Bacteria > Alphaproteobacteria > Paenirhodobacter)
Genes are placed on KEGG's reference pathway by orthology. The organism may not use every step.
Class: Metabolism > Glycan biosynthesis and metabolism

UDP-MurNAc biosynthesis, Fru-6P => UDP-MurNAc (module M00995, complete in this genome)
(1) D-Fructose 6-phosphate => D-Glucosamine 6-phosphate. L-Glutamine + D-Fructose 6-phosphate <=> L-Glutamate + D-Glucosamine 6-phosphate (R00768, EC 2.6.1.16). Catalysed by glutamine---fructose-6-phosphate transaminase (isomerizing): O5O51_04990, glmS (O5O51_09360).
(2) D-Glucosamine 6-phosphate <=> alpha-D-Glucosamine 1-phosphate. alpha-D-Glucosamine 1-phosphate <=> D-Glucosamine 6-phosphate (R02060, EC 5.4.2.10). Catalysed by phosphoglucosamine mutase: glmM (O5O51_11150).
(3) alpha-D-Glucosamine 1-phosphate => N-Acetyl-alpha-D-glucosamine 1-phosphate. Acetyl-CoA + alpha-D-Glucosamine 1-phosphate <=> CoA + N-Acetyl-alpha-D-glucosamine 1-phosphate (R05332, EC 2.3.1.157). Catalysed by bifunctional UDP-N-acetylglucosamine pyrophosphorylase / glucosamine-1-phosphate N-acetyltransferase: glmU (O5O51_09355).
(4) N-Acetyl-alpha-D-glucosamine 1-phosphate => UDP-N-acetyl-alpha-D-glucosamine. UTP + N-Acetyl-alpha-D-glucosamine 1-phosphate <=> Diphosphate + UDP-N-acetyl-alpha-D-glucosamine (R00416, EC 2.7.7.23). Catalysed by bifunctional UDP-N-acetylglucosamine pyrophosphorylase / glucosamine-1-phosphate N-acetyltransferase: glmU.
(5) UDP-N-acetyl-alpha-D-glucosamine => UDP-N-acetyl-3-(1-carboxyvinyl)-D-glucosamine. Phosphoenolpyruvate + UDP-N-acetyl-alpha-D-glucosamine <=> UDP-N-acetyl-3-(1-carboxyvinyl)-D-glucosamine + Orthophosphate (R00660, EC 2.5.1.7). Catalysed by UDP-N-acetylglucosamine 1-carboxyvinyltransferase: murA (O5O51_03350).
(6) UDP-N-acetyl-3-(1-carboxyvinyl)-D-glucosamine => UDP-N-acetylmuramate. UDP-N-acetylmuramate + NAD+ <=> UDP-N-acetyl-3-(1-carboxyvinyl)-D-glucosamine + NADH + H+ (R03191, EC 1.3.1.98). Catalysed by UDP-N-acetylmuramate dehydrogenase: murB (O5O51_04520). Alternatively: UDP-N-acetylmuramate + NADP+ <=> UDP-N-acetyl-3-(1-carboxyvinyl)-D-glucosamine + NADPH + H+ (R03192, EC 1.3.1.98). Catalysed by UDP-N-acetylmuramate dehydrogenase: murB.

UDP-Glc biosynthesis, Glc => UDP-Glc (module M00549, complete in this genome)
(1) alpha-D-Glucose => alpha-D-Glucose 6-phosphate. ATP + alpha-D-Glucose <=> ADP + alpha-D-Glucose 6-phosphate (R01786, EC 2.7.1.2). Catalysed by glucokinase: O5O51_06415.
(2) alpha-D-Glucose 6-phosphate <=> D-Glucose 1-phosphate. D-Glucose 1-phosphate <=> alpha-D-Glucose 6-phosphate (R00959, EC 5.4.2.2). Catalysed by phosphoglucomutase: O5O51_07600.
(3) D-Glucose 1-phosphate <=> UDP-glucose. UTP + D-Glucose 1-phosphate <=> Diphosphate + UDP-glucose (R00289, EC 2.7.7.9). Catalysed by UTP--glucose-1-phosphate uridylyltransferase: galU (O5O51_15270).

UDP-Xyl/L-Ara biosynthesis, UDP-Glc => UDP-Xyl => UDP-L-Ala (module M00997, complete in this genome)
(1) UDP-glucose => UDP-glucuronate. UDP-glucose + H2O + 2 NAD+ <=> UDP-glucuronate + 2 NADH + 2 H+ (R00286, EC 1.1.1.22). Catalysed by UDPglucose 6-dehydrogenase: O5O51_05240.
(2) UDP-glucuronate => UDP-D-xylose. UDP-glucuronate <=> UDP-D-xylose + CO2 (R01384, EC 4.1.1.35). Catalysed by UDP-glucuronate decarboxylase: O5O51_06575.
(3) UDP-D-xylose <=> UDP-L-arabinose. UDP-L-arabinose <=> UDP-D-xylose (R01473, EC 5.1.3.5). Catalysed by UDP-arabinose 4-epimerase: galE (O5O51_06570).

GDP-Man biosynthesis, Fru-6P => GDP-Man (module M01000, complete in this genome)
(1) D-Fructose 6-phosphate <=> D-Mannose 6-phosphate. D-Mannose 6-phosphate <=> D-Fructose 6-phosphate (R00772, EC 5.3.1.8). Catalysed by mannose-1-phosphate guanylyltransferase / mannose-6-phosphate isomerase: O5O51_00150.
(2) D-Mannose 6-phosphate <=> D-Mannose 1-phosphate (R01818, EC 5.4.2.8). Catalysed by phosphomannomutase: O5O51_00110.
(3) D-Mannose 1-phosphate <=> GDP-mannose. GTP + D-Mannose 1-phosphate <=> Diphosphate + GDP-mannose (R00885, EC 2.7.7.13). Catalysed by mannose-1-phosphate guanylyltransferase / mannose-6-phosphate isomerase: O5O51_00150.

UDP-MurNAc biosynthesis, anhMurNAc => UDP-MurNAc (module M00996, partly present)
(1) 1,6-Anhydro-N-acetyl-beta-muramate => N-Acetylmuramic acid 6-phosphate. ATP + 1,6-Anhydro-N-acetyl-beta-muramate + H2O <=> ADP + N-Acetylmuramic acid 6-phosphate (R12755, EC 2.7.1.170). Catalysed by anhydro-N-acetylmuramic acid kinase: O5O51_06975.
(2) N-Acetylmuramic acid 6-phosphate => N-Acetylmuramate. Reaction R11785. No gene is listed for this step.
(3) N-Acetylmuramate => N-Acetylmuramic acid alpha-1-phosphate. N-Acetylmuramate + ATP <=> N-Acetylmuramic acid alpha-1-phosphate + ADP (R11024, EC 2.7.1.221). Catalysed by N-acetylmuramate 1-kinase: O5O51_00640.
(4) N-Acetylmuramic acid alpha-1-phosphate => UDP-N-acetylmuramate. N-Acetylmuramic acid alpha-1-phosphate + UTP <=> UDP-N-acetylmuramate + Diphosphate (R11025, EC 2.7.7.99). Catalysed by N-acetyl-alpha-D-muramate 1-phosphate uridylyltransferase: O5O51_00635.

Further reactions
UDP-glucuronate <=> UDP-D-galacturonate (R01385, EC 5.1.3.6). Catalysed by UDP-glucuronate 4-epimerase: O5O51_03875.
UDP-glucose <=> UDP-alpha-D-galactose (R00291, EC 5.1.3.2). Catalysed by UDP-glucose 4-epimerase: galE (O5O51_15275).
N-Acetyl-D-glucosamine 6-phosphate => D-Glucosamine 6-phosphate. N-Acetyl-D-glucosamine 6-phosphate + H2O <=> D-Glucosamine 6-phosphate + Acetate (R02059, EC 3.5.1.25). Catalysed by N-acetylglucosamine-6-phosphate deacetylase: nagA (O5O51_04985), nagA (O5O51_13470).
N-Acetyl-D-glucosamine => N-Acetyl-alpha-D-glucosamine 1-phosphate. N-Acetyl-D-glucosamine + ATP <=> N-Acetyl-alpha-D-glucosamine 1-phosphate + ADP (R08968, EC 2.7.1.162, 2.7.1.-). Catalysed by N-acetylmuramate 1-kinase: O5O51_00640.
D-Glucosamine => D-Glucosamine 6-phosphate. ATP + D-Glucosamine <=> ADP + D-Glucosamine 6-phosphate (R01961, EC 2.7.1.8). Catalysed by glucosamine kinase: O5O51_05000, O5O51_13465.
Chitobiose => N-Acetyl-D-glucosamine. Chitobiose + H2O <=> 2 N-Acetyl-D-glucosamine (R00022, EC 3.2.1.52). Catalysed by beta-N-acetylhexosaminidase: O5O51_09175.
N-Acetylmuramic acid 6-phosphate <=> N-Acetyl-D-glucosamine 6-phosphate. (R)-Lactate + N-Acetyl-D-glucosamine 6-phosphate <=> N-Acetylmuramic acid 6-phosphate + H2O (R08555, EC 4.2.1.126). Catalysed by N-acetylmuramic acid 6-phosphate etherase: O5O51_05005.
alpha-D-Glucose 6-phosphate <=> beta-D-Fructose 6-phosphate (R02740, EC 5.3.1.9). Catalysed by glucose-6-phosphate isomerase: pgi (O5O51_04705).
alpha-D-Glucose 6-phosphate <=> D-Fructose 6-phosphate (R13199, EC 5.3.1.9). Catalysed by glucose-6-phosphate isomerase: pgi.
D-Glucose 1-phosphate => dTDP-glucose. dTTP + D-Glucose 1-phosphate <=> Diphosphate + dTDP-glucose (R02328, EC 2.7.7.24). Catalysed by glucose-1-phosphate thymidylyltransferase: rfbA (O5O51_00140).
D-Mannose => D-Mannose 6-phosphate. Protein N(pi)-phospho-L-histidine + D-Mannose <=> Protein histidine + D-Mannose 6-phosphate (R02630, EC 2.7.1.191). Catalysed by mannose PTS system EIIA component: O5O51_02605.
D-Fructose => D-Fructose 6-phosphate. ATP + D-Fructose <=> ADP + D-Fructose 6-phosphate (R00760, EC 2.7.1.4). Catalysed by fructokinase: O5O51_03180.

Modules complete in this genome
UDP-Glc biosynthesis, Glc => UDP-Glc (M00549)
UDP-GlcNAc biosynthesis, prokaryotes, Fru-6P => UDP-GlcNAc (M00909)
UDP-MurNAc biosynthesis, Fru-6P => UDP-MurNAc (M00995)
UDP-Xyl/L-Ara biosynthesis, UDP-Glc => UDP-Xyl => UDP-L-Ala (M00997)
UDP-GlcA/GalA biosynthesis, UDP-Glc => UDP-GlcA => UDP-GalA (M00999)
GDP-Man biosynthesis, Fru-6P => GDP-Man (M01000)
